One subsystem of EMBL GEMs Lactobacillus equi DSM 15833 JCM 10991, a genome-scale metabolic model of Lactobacillus equi DSM 15833 JCM 10991: 5 reactions and 4 genes.
The model file names no subsystems; reactions are grouped by the subsystem or pathway that their identifiers have in BiGG, VMH, KEGG or MetaCyc, so a group may be only a fragment of its pathway.

1. Citrate lyase, EC 4.1.3.6
   Citrate → Acetate + Oxaloacetate  (cytosol)

2. Malate dehydrogenase, EC 1.1.1.37
   L-Malate + NAD+ ⇌ H+ + NADH + Oxaloacetate  (cytosol)
   Genes: WP_025020211.1 or WP_025021195.1

3. Fumarase, EC 4.2.1.2
   Fumarate + H2O ⇌ L-Malate  (cytosol)
   Genes: WP_025020567.1

4. Ferredoxin oxidoreductase
   2-Oxoglutarate + CoA + Ferredoxin (oxidized form 4:2) → CO2 + H+ + Succinyl-CoA + Ferredoxin (reduced form 4:2)  (cytosol)

5. Succinate dehydrogenase, EC 1.3.5.1
   FADH2 + Fumarate → FAD + Succinate  (cytosol)
   Genes: WP_025020952.1

Subsystem: Citric Acid Cycle